# Araip.N4R5C targets

Organism: Arachis ipaensis
Source: PlantRegMap
Method: promoter motif matches that lie in conserved elements or pass the FunTFBS conservation filter

Targets with a functional binding site (FunTFBS) (17):
Araip.FWS96 Araip.RS9FT Araip.BTV23 Araip.H8S62 Araip.38ZUN Araip.TY0LX Araip.0V3N6 Araip.IN4XF Araip.948YT Araip.1M8MW Araip.UMP2F Araip.JPR65 Araip.DL7D9 Araip.D1J0F Araip.GX0I2 Araip.I0PWR Araip.F5F3I

Targets with a motif in a conserved element (149):
Araip.04KZI, Araip.0B2S6, Araip.0N00W, Araip.12BUQ, Araip.1837D, Araip.1P3SC, Araip.1ZF80, Araip.20VGU, Araip.24XA5, Araip.256VQ, Araip.26W3E, Araip.2H669, Araip.2I1EM, Araip.2SJ3D, Araip.2WD0G, Araip.34JE3, Araip.36HY2, Araip.3C7F6, Araip.3NM2I, Araip.40YDN, Araip.444ZW, Araip.4E2GG, Araip.5EZ9V, Araip.5RP7U, Araip.62GEG,
Araip.698LF, Araip.6I7F3, Araip.6MJ6V, Araip.74S1F, Araip.7695D, Araip.7XP2T, Araip.82DPQ, Araip.86RJH, Araip.89ZIQ, Araip.8S5BI, Araip.8WD7X, Araip.905LW, Araip.94J95, Araip.9B2HY, Araip.9FK30, Araip.A4X5Z, Araip.AQR58, Araip.AT5WI, Araip.B9XI4, Araip.BJ25J, Araip.BP3PN, Araip.BSM4X, Araip.BT5XB, Araip.BX1V3, Araip.CGJ5M,
Araip.CMC14, Araip.CWK8V, Araip.D3JC1, Araip.D3XQ7, Araip.D7RCX, Araip.D8K6L, Araip.DJ88S, Araip.DN1XY, Araip.DTX6D, Araip.E1U3Q, Araip.E64SW, Araip.EEC96, Araip.EJ1RQ, Araip.EMM2R, Araip.EW8GY, Araip.F8RVF, Araip.F8YJ7, Araip.FD48J, Araip.FUS45, Araip.FXG98, Araip.G7U46, Araip.H6FFP, Araip.HQ67P, Araip.I3MB4, Araip.I4GZH,
Araip.I8TME, Araip.II3JM, Araip.IIT7G, Araip.J2JKQ, Araip.J7VJJ, Araip.JG02H, Araip.JM070, Araip.JNQ72, Araip.JNX15, Araip.JQ2ZX, Araip.JYT9K, Araip.K6B0A, Araip.K6VSE, Araip.K9GJK, Araip.KC5KI, Araip.KCL5W, Araip.KJ4AU, Araip.L4H9I, Araip.L5Z5H, Araip.LC449, Araip.LJ0YJ, Araip.LQ0U8, Araip.LVS81, Araip.M08WR, Araip.MPM2A,
Araip.NB0MQ, Araip.NGD50, Araip.NH8DL, Araip.NN4UF, Araip.NTR9K, Araip.NXP64, Araip.P20M1, Araip.P55C3, Araip.P7ASN, Araip.PH39G, Araip.PZ374, Araip.QMR7Q, Araip.QQ6RN, Araip.RF1QP, Araip.S13N9, Araip.S94FA, Araip.S9EMR, Araip.SD833, Araip.SMQ4C, Araip.T34FF, Araip.T9DPL, Araip.TQ2BR, Araip.TQP7Q, Araip.TR27J, Araip.TS0SQ,
Araip.TX336, Araip.UAJ4I, Araip.UPC9C, Araip.UT2V4, Araip.V2W5P, Araip.V99HB, Araip.VRE44, Araip.W0E3Z, Araip.W6TR0, Araip.W8764, Araip.WEP1Y, Araip.WG7RT, Araip.X50TB, Araip.XI230, Araip.XJD82, Araip.XZ8LL, Araip.Y086L, Araip.Y5NRI, Araip.Y6SH4, Araip.YU2P6, Araip.Z1V0L, Araip.ZJ9U8, Araip.ZPW0R, Araip.ZZ7AC
